D-Amino acid metabolism - Kosakonia oryzae
KEGG pathway kor00470
Organism: Kosakonia oryzae (Prokaryotes > Bacteria > Enterobacteria > Kosakonia)
Derived from the reference map by orthology, which does not show that the pathway is active here.
Class: Metabolism > Metabolism of other amino acids

[Reactions]
* D-Ornithine <=> 5-Amino-2-oxopentanoic acid. D-Ornithine + 2-Oxo acid <=> 5-Amino-2-oxopentanoic acid + D-Amino acid (R02459, EC 2.6.1.21). Catalysed by D-alanine transaminase: AWR26_19725.
* D-Arginine <=> 5-Guanidino-2-oxopentanoate. D-Arginine + 2-Oxo acid <=> 5-Guanidino-2-oxopentanoate + D-Amino acid (R02924, EC 2.6.1.21). Catalysed by D-alanine transaminase: AWR26_19725.
* L-Arginine <=> D-Arginine (R00567, EC 5.1.1.10). Catalysed by amino-acid racemase: AWR26_04525.
* L-Alanine <=> D-Alanine (R00401, EC 5.1.1.1). Catalysed by alanine racemase: dadX (AWR26_10715), alr (AWR26_23665).
* D-Alanine <=> Pyruvate. D-Alanine + 2-Oxoglutarate <=> Pyruvate + D-Glutamate (R01148, EC 2.6.1.21). Catalysed by D-alanine transaminase: AWR26_19725.
* D-Alanine => D-Alanyl-D-alanine. ATP + 2 D-Alanine <=> ADP + Orthophosphate + D-Alanyl-D-alanine (R01150, EC 6.3.2.4). Catalysed by D-alanine-D-alanine ligase: ddlA (AWR26_19650), AWR26_21015, AWR26_22580.
* D-Alanine <=> Pyruvate. D-Amino acid + Pyruvate <=> 2-Oxo acid + D-Alanine (R01344, EC 2.6.1.21). Catalysed by D-alanine transaminase: AWR26_19725.
* D-Alanine => O-D-Alanyl-poly(ribitol phosphate). ATP + D-Alanine + Poly(ribitol phosphate) <=> AMP + Diphosphate + O-D-Alanyl-poly(ribitol phosphate) (R02718, EC 6.1.1.13). Catalysed by D-alanine--poly(phosphoribitol) ligase subunit 1: AWR26_14990; D-alanine--poly(phosphoribitol) ligase subunit 2: AWR26_14995.
* L-Aspartate <=> D-Aspartate (R00491, EC 5.1.1.13). Catalysed by aspartate racemase: AWR26_22855.
* L-Glutamine <=> D-Glutamine (R00579, EC 5.1.1.10). Catalysed by amino-acid racemase: AWR26_04525.
* D-Glutamine => D-Glutamate. D-Glutamine + H2O <=> D-Glutamate + Ammonia (R01579, EC 3.5.1.2). Catalysed by glutaminase: glsB (AWR26_13440).
* D-Glutamate => UDP-N-acetylmuramoyl-L-alanyl-D-glutamate. ATP + UDP-N-acetylmuramoyl-L-alanine + D-Glutamate <=> ADP + Orthophosphate + UDP-N-acetylmuramoyl-L-alanyl-D-glutamate (R02783, EC 6.3.2.9). Catalysed by UDP-N-acetylmuramoylalanine--D-glutamate ligase: murD (AWR26_21035).
* D-Glutamate => N-Acetyl-D-glutamate. D-Glutamate + Acetyl-CoA <=> N-Acetyl-D-glutamate + CoA (R13096, EC 2.3.1.-). Catalysed by D-glutamate N-acetyltransferase: AWR26_19735.
* N-Acetyl-D-glutamate <=> N-Acetyl-L-glutamate (R13097, EC 5.1.1.25). Catalysed by L-Ala-D/L-Glu epimerase / N-acetyl-D-glutamate racemase: ycjG (AWR26_12025), ycjG (AWR26_19730).
* L-Glutamate <=> D-Glutamate (R00260, EC 5.1.1.3). Catalysed by glutamate racemase: murI (AWR26_25510).
* L-Serine <=> D-Serine (R00589, EC 5.1.1.10). Catalysed by amino-acid racemase: AWR26_04525.
* D-Serine <=> Pyruvate. D-Serine <=> Pyruvate + Ammonia (R00221, EC 4.3.1.18). Catalysed by D-serine dehydratase: AWR26_00095.
* L-Ornithine <=> D-Ornithine (R00672, EC 5.1.1.10). Catalysed by amino-acid racemase: AWR26_04525.
* D-Phenylalanine => Phenylpyruvate. D-Phenylalanine + H2O + Quinone <=> Phenylpyruvate + Ammonia + Hydroquinone (R01374, EC 1.4.5.1). Catalysed by D-amino-acid dehydrogenase: AWR26_10710.
* D-Phenylalanine <=> Phenylpyruvate. D-Phenylalanine + 2-Oxoglutarate <=> Phenylpyruvate + D-Glutamate (R01582, EC 2.6.1.21). Catalysed by D-alanine transaminase: AWR26_19725.
* L-Cysteine <=> D-Cysteine (R00903, EC 5.1.1.10). Catalysed by amino-acid racemase: AWR26_04525.
* D-Cysteine => Pyruvate. D-Cysteine + H2O <=> Hydrogen sulfide + Ammonia + Pyruvate (R01874, EC 4.4.1.15). Catalysed by D-cysteine desulfhydrase: dcyD (AWR26_10025).
* LL-2,6-Diaminoheptanedioate <=> meso-2,6-Diaminoheptanedioate (R02735, EC 5.1.1.7). Catalysed by diaminopimelate epimerase: dapF (AWR26_24145).
* meso-2,6-Diaminoheptanedioate => L-Lysine. meso-2,6-Diaminoheptanedioate <=> L-Lysine + CO2 (R00451, EC 4.1.1.20). Catalysed by diaminopimelate decarboxylase: lysA (AWR26_04535).
* L-Lysine <=> D-Lysine (R00460, EC 5.1.1.10). Catalysed by amino-acid racemase: AWR26_04525.
* D-Lysine => 6-Amino-2-oxohexanoate. D-Lysine + 2-Oxo acid <=> 6-Amino-2-oxohexanoate + D-Amino acid (R02851, EC 2.6.1.21). Catalysed by D-alanine transaminase: AWR26_19725.
